Organism: Erythrobacter neustonensis. Proteins placed by automatic annotation (unreviewed entries).

Sub-pathway: succinyl-CoA from propanoyl-CoA
Step 1 of 3: propionyl-CoA carboxylase (EC 6.4.1.3). Genes: A9D12_10945 (A0A192D6H5)
  propanoyl-CoA + hydrogencarbonate + ATP = (S)-methylmalonyl-CoA + ADP + phosphate + H(+) [RHEA:23720]

Pathway: propanoyl-CoA degradation (metabolic intermediate metabolism) in Erythrobacter neustonensis.
